Bacterial secretion system - Treponema denticola
KEGG pathway tde03070
Organism: Treponema denticola (Prokaryotes > Bacteria > Spirochaetota > Treponema)
Derived from the reference map by orthology, which does not show that the pathway is active here.
Class: Environmental Information Processing > Membrane transport

Genes
* TDE_1556: conserved domain protein [K02453]
* secD (TDE_0681): protein-export membrane protein SecD [K03072]
* secF (TDE_0680): protein-export membrane protein SecF [K03074]
* secE (TDE_2427): preprotein translocase, SecE subunit [K03073]
* secG (TDE_1238): preprotein translocase, SecG subunit [K03075]
* secY (TDE_0787): preprotein translocase, SecY subunit [K03076]
* yajC (TDE_0682): preprotein translocase, YajC subunit [K03210]
* TDE_2396: inner membrane protein [K03217]
* secA (TDE_1898): preprotein translocase, SecA subunit [K03070; EC 7.4.2.8]
* ftsY (TDE_2043): signal recognition particle-docking protein FtsY [K03110]
* ffh (TDE_2089): signal recognition particle protein [K03106; EC 3.6.5.4]
